NAD Metabolism in Enterococcus columbae DSM 7374 ATCC 51263
Subsystem of EMBL GEMs Enterococcus columbae DSM 7374 ATCC 51263, a genome-scale metabolic model of Enterococcus columbae DSM 7374 ATCC 51263. It holds 5 reactions and 4 genes.
The model file names no subsystems; reactions are grouped by the subsystem or pathway that their identifiers have in BiGG, VMH, KEGG or MetaCyc, so a group may be only a fragment of its pathway.

- ATP + Deamino-NAD+ + L-Glutamine + H2O → AMP + L-Glutamate + H+ + NAD+ + Diphosphate in the cytosol. Nicotinate-mononucleotide adenylyltransferase (EC 6.3.5.1), encoded by WP_016183793.1.
- H2O + NMN → Phosphate + N Ribosylnicotinamide C11H15N2O5 in the cytosol. Nicotinamide ribonucleotide phosphohydrolase (EC 3.1.3.5), encoded by WP_016183227.1.
- Phosphate + N Ribosylnicotinamide C11H15N2O5 ⇌ H+ + Nicotinamide + Alpha-D-Ribose 1-phosphate in the cytosol. Purine nucleoside phosphorylase (EC 2.4.2.1), encoded by WP_016184239.1 or WP_016184240.1.
- ATP + Nicotinate D-ribonucleoside → ADP + H+ + Nicotinate D-ribonucleotide in the cytosol. Nicotinate D-ribonucleotide synthase (ATP) (EC 2.7.1.173), encoded by WP_016183227.1.
- H2O + Nicotinate D-ribonucleotide → Phosphate + Nicotinate D-ribonucleoside in the cytosol. 5'-nucleotidase (EC 3.1.3.5), encoded by WP_016183227.1.

Genes: WP_016183793.1, WP_016183227.1, WP_016184239.1, WP_016184240.1